Alpha-ribazole biosynthesis in Nocardia cyriacigeorgica GUH-2

Class: Nucleoside biosynthesis. Proteins placed by automatic annotation (unreviewed entries).

Sub-pathway: alpha-ribazole from 5,6-dimethylbenzimidazole
Step 1 of 2: nicotinate-nucleotide--dimethylbenzimidazole phosphoribosyltransferase (EC 2.4.2.21). Genes: cobT (NOCYR_1814, H6RC64)
  5,6-dimethylbenzimidazole + nicotinate beta-D-ribonucleotide = alpha-ribazole 5'-phosphate + nicotinate + H(+) [RHEA:11196]
